Cell Envelope Biosynthesis in Lysobacter enzymogenes C3
Subsystem of EMBL GEMs Lysobacter enzymogenes C3, a genome-scale metabolic model of Lysobacter enzymogenes C3. It holds 96 reactions and 40 genes.
The model file names no subsystems; reactions are grouped by the subsystem or pathway that their identifiers have in BiGG, VMH, KEGG or MetaCyc, so a group may be only a fragment of its pathway.

1. 3-oxoacyl-[acyl-carrier-protein] reductase (n-C4:0), EC 1.1.1.100
   Acetoacetyl-ACP + H+ + NADPH <=> (3R)-3-Hydroxyacyl-[acyl-carrier protein] + NADP+  (cytosol)
   Genes: WP_057946982.1 or WP_057947061.1 or WP_057948488.1 or WP_057949453.1

2. 3-hydroxyacyl-[acyl-carrier-protein] dehydratase (n-C4:0), EC 4.2.1.58
   (3R)-3-Hydroxyacyl-[acyl-carrier protein] => But-2-enoyl-[acyl-carrier protein] + H2O  (cytosol)
   Genes: WP_057948254.1 or WP_057949456.1

3. Enoyl-[acyl-carrier-protein] reductase (NADH) (n-C4:0), EC 2.3.1.-
   But-2-enoyl-[acyl-carrier protein] + H+ + NADH => Butyryl-ACP (n-C4:0ACP) + NAD+  (cytosol)

4. 3-oxoacyl-[acyl-carrier-protein] synthase (n-C6:0), EC 2.3.1.86
   Butyryl-ACP (n-C4:0ACP) + H+ + Malonyl-[acyl-carrier protein] => 3-Oxohexanoyl-[acyl-carrier protein] + Acyl carrier protein + CO2  (cytosol)
   Genes: WP_057946983.1 or WP_057949450.1

5. 3-oxoacyl-[acyl-carrier-protein] reductase (n-C6:0), EC 2.3.1.86
   3-Oxohexanoyl-[acyl-carrier protein] + H+ + NADPH <=> (R)-3-Hydroxyhexanoyl-[acyl-carrier protein] + NADP+  (cytosol)
   Genes: WP_057946982.1 or WP_057947061.1 or WP_057948488.1 or WP_057949453.1

6. 3-hydroxyacyl-[acyl-carrier-protein] dehydratase (n-C6:0), EC 4.2.1.59
   (R)-3-Hydroxyhexanoyl-[acyl-carrier protein] => H2O + Trans-Hex-2-enoyl-[acyl-carrier protein]  (cytosol)
   Genes: WP_057948254.1 or WP_057949456.1

7. Enoyl-[acyl-carrier-protein] reductase (NADPH) (n-C6:0), EC 2.3.1.86
   H+ + NADPH + Trans-Hex-2-enoyl-[acyl-carrier protein] => Hexanoyl-ACP (n-C6:0ACP) + NADP+  (cytosol)

8. 3-oxoacyl-[acyl-carrier-protein] synthase (n-C8:0), EC 2.3.1.86
   H+ + Hexanoyl-ACP (n-C6:0ACP) + Malonyl-[acyl-carrier protein] => 3-Oxooctanoyl-[acyl-carrier protein] + Acyl carrier protein + CO2  (cytosol)
   Genes: WP_057946983.1 or WP_057949450.1

9. 3-oxoacyl-[acyl-carrier-protein] reductase (n-C8:0), EC 2.3.1.86
   3-Oxooctanoyl-[acyl-carrier protein] + H+ + NADPH <=> (R)-3-Hydroxyoctanoyl-[acyl-carrier protein] + NADP+  (cytosol)
   Genes: WP_057946982.1 or WP_057947061.1 or WP_057948488.1 or WP_057949453.1

10. 3-hydroxyacyl-[acyl-carrier-protein] dehydratase (n-C8:0), EC 4.2.1.59
   (R)-3-Hydroxyoctanoyl-[acyl-carrier protein] => H2O + Trans-Oct-2-enoyl-[acyl-carrier protein]  (cytosol)
   Genes: WP_057948254.1 or WP_057949456.1

11. Enoyl-[acyl-carrier-protein] reductase (NADH) (n-C8:0), EC 2.3.1.-
   H+ + NADH + Trans-Oct-2-enoyl-[acyl-carrier protein] => NAD+ + Octanoyl-ACP (n-C8:0ACP)  (cytosol)

12. 3-oxoacyl-[acyl-carrier-protein] synthase (n-C10:0), EC 2.3.1.86
   H+ + Malonyl-[acyl-carrier protein] + Octanoyl-ACP (n-C8:0ACP) => 3-Oxodecanoyl-[acyl-carrier protein] + Acyl carrier protein + CO2  (cytosol)
   Genes: WP_057946983.1 or WP_057949450.1

13. 3-oxoacyl-[acyl-carrier-protein] reductase (n-C10:0), EC 2.3.1.86
   3-Oxodecanoyl-[acyl-carrier protein] + H+ + NADPH <=> (R)-3-Hydroxydecanoyl-[acyl-carrier protein] + NADP+  (cytosol)
   Genes: WP_057946982.1 or WP_057947061.1 or WP_057948488.1 or WP_057949453.1

14. 3-hydroxyacyl-[acyl-carrier-protein] dehydratase (n-C10:0), EC 4.2.1.59
   (R)-3-Hydroxydecanoyl-[acyl-carrier protein] => H2O + Trans-Dec-2-enoyl-[acyl-carrier protein]  (cytosol)
   Genes: WP_057948254.1 or WP_057949456.1

15. Trans-2-decenoyl-ACP isomerase
   Trans-Dec-2-enoyl-[acyl-carrier protein] <=> Cis-dec-3-enoyl-[acyl-carrier protein] (n-C10:1)  (cytosol)

16. 3-oxoacyl-[acyl-carrier-protein] synthase (n-C12:1), EC 2.3.1.41
   Cis-dec-3-enoyl-[acyl-carrier protein] (n-C10:1) + H+ + Malonyl-[acyl-carrier protein] => 3-oxo-cis-dodec-5-enoyl-[acyl-carrier protein] + Acyl carrier protein + CO2  (cytosol)
   Genes: WP_057946983.1 or WP_057949450.1

17. 3-oxoacyl-[acyl-carrier-protein] reductase (n-C12:1), EC 1.1.1.100
   3-oxo-cis-dodec-5-enoyl-[acyl-carrier protein] + H+ + NADPH => (R)-3-hydroxy-cis-dodec-5-enoyl-[acyl-carrier protein] + NADP+  (cytosol)
   Genes: WP_057946982.1 or WP_057947061.1 or WP_057948488.1 or WP_057949453.1

18. 3-hydroxyacyl-[acyl-carrier-protein] dehydratase (n-C12:1), EC 4.2.1.61
   (R)-3-hydroxy-cis-dodec-5-enoyl-[acyl-carrier protein] => H2O + Trans-3-cis-5-dodecenoyl-[acyl-carrier protein]  (cytosol)
   Genes: WP_057948254.1 or WP_057949456.1

19. Enoyl-[acyl-carrier-protein] reductase (NADH) (n-C12:1), EC 1.3.1.9
   H+ + NADH + Trans-3-cis-5-dodecenoyl-[acyl-carrier protein] => Cis-dodec-5-enoyl-[acyl-carrier protein] (n-C12:1) + NAD+  (cytosol)

20. 3-oxoacyl-[acyl-carrier-protein] synthase (n-C14:1), EC 2.3.1.41
   Cis-dodec-5-enoyl-[acyl-carrier protein] (n-C12:1) + H+ + Malonyl-[acyl-carrier protein] => 3-oxo-cis-myristol-7-eoyl-[acyl-carrier protein] + Acyl carrier protein + CO2  (cytosol)
   Genes: WP_057946983.1 or WP_057949450.1

21. 3-oxoacyl-[acyl-carrier-protein] reductase (n-C14:1), EC 1.1.1.100
   3-oxo-cis-myristol-7-eoyl-[acyl-carrier protein] + H+ + NADPH => (R)-3-hydroxy-cis-myristol-7-eoyl-[acyl-carrier protein] + NADP+  (cytosol)
   Genes: WP_057946982.1 or WP_057947061.1 or WP_057948488.1 or WP_057949453.1

22. 3-hydroxyacyl-[acyl-carrier-protein] dehydratase (n-C14:1), EC 4.2.1.61
   (R)-3-hydroxy-cis-myristol-7-eoyl-[acyl-carrier protein] => H2O + Trans-3-cis-7-myristoleoyl-[acyl-carrier protein]  (cytosol)
   Genes: WP_057948254.1 or WP_057949456.1

23. Enoyl-[acyl-carrier-protein] reductase (NADH) (n-C14:1), EC 1.3.1.9
   H+ + NADH + Trans-3-cis-7-myristoleoyl-[acyl-carrier protein] => NAD+ + Cis-tetradec-7-enoyl-[acyl-carrier protein] (n-C14:1)  (cytosol)

24. 3-oxoacyl-[acyl-carrier-protein] synthase (n-C16:1), EC 2.3.1.41
   H+ + Malonyl-[acyl-carrier protein] + Cis-tetradec-7-enoyl-[acyl-carrier protein] (n-C14:1) => 3-oxo-cis-palm-9-eoyl-[acyl-carrier protein] + Acyl carrier protein + CO2  (cytosol)
   Genes: WP_057946983.1 or WP_057949450.1

25. 3-oxoacyl-[acyl-carrier-protein] reductase (n-C16:1), EC 1.1.1.100
   3-oxo-cis-palm-9-eoyl-[acyl-carrier protein] + H+ + NADPH => (R)-3-hydroxy-cis-palm-9-eoyl-[acyl-carrier protein] + NADP+  (cytosol)
   Genes: WP_057946982.1 or WP_057947061.1 or WP_057948488.1 or WP_057949453.1

26. 3-hydroxyacyl-[acyl-carrier-protein] dehydratase (n-C16:1), EC 4.2.1.61
   (R)-3-hydroxy-cis-palm-9-eoyl-[acyl-carrier protein] => H2O + Trans-3-cis-9-palmitoleoyl-[acyl-carrier protein]  (cytosol)
   Genes: WP_057948254.1 or WP_057949456.1

27. Enoyl-[acyl-carrier-protein] reductase (NADPH) (n-C16:1), EC 1.3.1.10
   H+ + NADPH + Trans-3-cis-9-palmitoleoyl-[acyl-carrier protein] => Cis-hexadec-9-enoyl-[acyl-carrier protein] (n-C16:1) + NADP+  (cytosol)

28. 3-oxoacyl-[acyl-carrier-protein] synthase (n-C18:1), EC 2.3.1.179
   H+ + Cis-hexadec-9-enoyl-[acyl-carrier protein] (n-C16:1) + Malonyl-[acyl-carrier protein] => 3-oxo-cis-vacc-11-enoyl-[acyl-carrier protein] + Acyl carrier protein + CO2  (cytosol)
   Genes: WP_057946983.1 or WP_057949450.1

29. 3-oxoacyl-[acyl-carrier-protein] reductase (n-C18:1), EC 1.1.1.100
   3-oxo-cis-vacc-11-enoyl-[acyl-carrier protein] + H+ + NADPH => (R)-3-hydroxy-cis-vacc-11-enoyl-[acyl-carrier protein] + NADP+  (cytosol)
   Genes: WP_057946982.1 or WP_057947061.1 or WP_057948488.1 or WP_057949453.1

30. 3-hydroxyacyl-[acyl-carrier-protein] dehydratase (n-C18:1), EC 4.2.1.61
   (R)-3-hydroxy-cis-vacc-11-enoyl-[acyl-carrier protein] => H2O + Trans-3-cis-11-vacceoyl-[acyl-carrier protein]  (cytosol)
   Genes: WP_057948254.1 or WP_057949456.1

31. Enoyl-[acyl-carrier-protein] reductase (NADPH) (n-C18:1), EC 1.3.1.10
   H+ + NADPH + Trans-3-cis-11-vacceoyl-[acyl-carrier protein] => NADP+ + Cis-octadec-11-enoyl-[acyl-carrier protein] (n-C18:1)  (cytosol)

32. Acyl-[acyl-carrier-protein] synthetase (n-C14:0), EC 6.2.1.20
   Acyl carrier protein + ATP + Tetradecanoate (n-C14:0) => AMP + Myristoyl-ACP (n-C14:0ACP) + Diphosphate  (cytosol)
   Genes: WP_057946260.1 or WP_082644668.1 or (acpP and WP_082644668.1)

33. 3-oxoacyl-[acyl-carrier-protein] synthase (n-C16:0), EC 2.3.1.86
   H+ + Malonyl-[acyl-carrier protein] + Myristoyl-ACP (n-C14:0ACP) => 3-Oxohexadecanoyl-[acyl-carrier protein] + Acyl carrier protein + CO2  (cytosol)
   Genes: WP_057946983.1 or WP_057949450.1

34. 3-oxoacyl-[acyl-carrier-protein] reductase (n-C16:0), EC 2.3.1.86
   3-Oxohexadecanoyl-[acyl-carrier protein] + H+ + NADPH <=> R-3-hydroxypalmitoyl-[acyl-carrier protein] + NADP+  (cytosol)
   Genes: WP_057946982.1 or WP_057947061.1 or WP_057948488.1 or WP_057949453.1

35. 3-hydroxyacyl-[acyl-carrier-protein] dehydratase (n-C16:0), EC 4.2.1.59
   R-3-hydroxypalmitoyl-[acyl-carrier protein] => H2O + Trans-Hexadec-2-enoyl-[acyl-carrier protein]  (cytosol)
   Genes: WP_057948254.1 or WP_057949456.1

36. Enoyl-[acyl-carrier-protein] reductase (NADPH) (n-C16:0), EC 1.3.1.10
   H+ + NADPH + Trans-Hexadec-2-enoyl-[acyl-carrier protein] => NADP+ + Palmitoyl-ACP (n-C16:0ACP)  (cytosol)

37. 3-oxoacyl-[acyl-carrier-protein] synthase (n-C18:0), EC 2.3.1.41
   H+ + Malonyl-[acyl-carrier protein] + Palmitoyl-ACP (n-C16:0ACP) => 3-Oxooctadecanoyl-[acyl-carrier protein] + Acyl carrier protein + CO2  (cytosol)
   Genes: WP_057946983.1 or WP_057949450.1

38. 3-oxoacyl-[acyl-carrier-protein] reductase (n-C18:0), EC 1.1.1.100
   3-Oxooctadecanoyl-[acyl-carrier protein] + H+ + NADPH <=> (R)-3-Hydroxyoctadecanoyl-[acyl-carrier protein] + NADP+  (cytosol)
   Genes: WP_057946982.1 or WP_057947061.1 or WP_057948488.1 or WP_057949453.1

39. 3-hydroxyacyl-[acyl-carrier-protein] dehydratase (n-C18:0), EC 4.2.1.61
   (R)-3-Hydroxyoctadecanoyl-[acyl-carrier protein] => H2O + Trans-octadec-2-enoyl-[acyl-carrier protein]  (cytosol)
   Genes: WP_057948254.1 or WP_057949456.1

40. Enoyl-[acyl-carrier-protein] reductase (NADH) (n-C18:0), EC 1.3.1.9
   H+ + NADH + Trans-octadec-2-enoyl-[acyl-carrier protein] => NAD+ + Octadecanoyl-ACP (n-C18:0ACP)  (cytosol)

41. Acyl-[acyl-carrier-protein] synthetase  (n-C14:1), EC 6.2.1.20
   Acyl carrier protein + ATP + Tetradecenoate (n-C14:1) => AMP + Diphosphate + Cis-tetradec-7-enoyl-[acyl-carrier protein] (n-C14:1)  (cytosol)
   Genes: WP_057946260.1 or WP_082644668.1 or (acpP and WP_082644668.1)

42. Acyl-[acyl-carrier-protein] synthetase  (n-C16:0), EC 6.2.1.20
   Acyl carrier protein + ATP + Hexadecanoate (n-C16:0) => AMP + Palmitoyl-ACP (n-C16:0ACP) + Diphosphate  (cytosol)
   Genes: WP_057946260.1 or WP_082644668.1 or (acpP and WP_082644668.1)

43. Acyl-[acyl-carrier-protein] synthetase  (n-C16:1)
   Acyl carrier protein + ATP + Hexadecenoate (n-C16:1) => AMP + Cis-hexadec-9-enoyl-[acyl-carrier protein] (n-C16:1) + Diphosphate  (cytosol)
   Genes: WP_057946260.1 or WP_082644668.1 or (acpP and WP_082644668.1)

44. Acyl-[acyl-carrier-protein] synthetase  (n-C18:1)
   Acyl carrier protein + ATP + Octadecenoate (n-C18:1) => AMP + Cis-octadec-11-enoyl-[acyl-carrier protein] (n-C18:1) + Diphosphate  (cytosol)
   Genes: WP_057946260.1 or WP_082644668.1 or (acpP and WP_082644668.1)

45. Acyl-[acyl-carrier-protein] synthetase  (n-C18:0), EC 6.2.1.20
   Acyl carrier protein + ATP + Octadecanoate (n-C18:0) => AMP + Octadecanoyl-ACP (n-C18:0ACP) + Diphosphate  (cytosol)
   Genes: WP_057946260.1 or (acpP and WP_082644668.1)

46. Acyl-[acyl-carrier-protein] synthetase  (n-C12:0), EC 6.2.1.
   Acyl carrier protein + ATP + Dodecanoate (n-C12:0) => AMP + Dodecanoyl-ACP (n-C12:0ACP) + Diphosphate  (cytosol)
   Genes: WP_057946260.1 or (acpP and WP_082644668.1)

47. 3-oxoacyl-[acyl-carrier-protein] synthase (n-C14:0), EC 2.3.1.86
   Dodecanoyl-ACP (n-C12:0ACP) + H+ + Malonyl-[acyl-carrier protein] => 3-Oxotetradecanoyl-[acyl-carrier protein] + Acyl carrier protein + CO2  (cytosol)
   Genes: WP_057946983.1 or WP_057949450.1

48. 3-oxoacyl-[acyl-carrier-protein] reductase (n-C14:0), EC 2.3.1.86
   3-Oxotetradecanoyl-[acyl-carrier protein] + H+ + NADPH <=> (R)-3-Hydroxytetradecanoyl-[acyl-carrier protein] + NADP+  (cytosol)
   Genes: WP_057946982.1 or WP_057947061.1 or WP_057948488.1 or WP_057949453.1

49. 3-hydroxyacyl-[acyl-carrier-protein] dehydratase (n-C14:0), EC 4.2.1.59
   (R)-3-Hydroxytetradecanoyl-[acyl-carrier protein] => H2O + Trans-Tetradec-2-enoyl-[acyl-carrier protein]  (cytosol)
   Genes: WP_057948254.1 or WP_057949456.1

50. Enoyl-[acyl-carrier-protein] reductase (NADPH) (n-C14:0), EC 2.3.1.86
   H+ + NADPH + Trans-Tetradec-2-enoyl-[acyl-carrier protein] => Myristoyl-ACP (n-C14:0ACP) + NADP+  (cytosol)

51. Acyl-[acyl-carrier-protein] synthetase  (n-C10:0), EC 6.2.1.20
   Acyl carrier protein + ATP + Decanoate (n-C10:0) => AMP + Decanoyl-ACP (n-C10:0ACP) + Diphosphate  (cytosol)
   Genes: WP_057946260.1 or (acpP and WP_082644668.1)

52. 3-oxoacyl-[acyl-carrier-protein] synthase (n-C12:0), EC 2.3.1.86
   Decanoyl-ACP (n-C10:0ACP) + H+ + Malonyl-[acyl-carrier protein] => 3-Oxododecanoyl-[acyl-carrier protein] + Acyl carrier protein + CO2  (cytosol)
   Genes: WP_057946983.1 or WP_057949450.1

53. 3-oxoacyl-[acyl-carrier-protein] reductase (n-C12:0), EC 2.3.1.86
   3-Oxododecanoyl-[acyl-carrier protein] + H+ + NADPH <=> (R)-3-Hydroxydodecanoyl-[acyl-carrier protein] + NADP+  (cytosol)
   Genes: WP_057946982.1 or WP_057947061.1 or WP_057948488.1 or WP_057949453.1

54. 3-hydroxyacyl-[acyl-carrier-protein] dehydratase (n-C12:0), EC 4.2.1.59
   (R)-3-Hydroxydodecanoyl-[acyl-carrier protein] => H2O + Trans-Dodec-2-enoyl-[acyl-carrier protein]  (cytosol)
   Genes: WP_057948254.1 or WP_057949456.1

55. Enoyl-[acyl-carrier-protein] reductase (NADPH) (n-C12:0), EC 2.3.1.86
   H+ + NADPH + Trans-Dodec-2-enoyl-[acyl-carrier protein] => Dodecanoyl-ACP (n-C12:0ACP) + NADP+  (cytosol)

56. Acyl-[acyl-carrier-protein] synthetase  (n-C8:0), EC 6.2.1.
   Acyl carrier protein + ATP + Octanoate (n-C8:0) => AMP + Octanoyl-ACP (n-C8:0ACP) + Diphosphate  (cytosol)
   Genes: WP_057946260.1 or (acpP and WP_082644668.1)

57. D-alanine-D-alanine ligase (reversible), EC 6.3.2.4
   2 D-Alanine + ATP <=> ADP + D-Alanyl-D-alanine + H+ + Phosphate  (cytosol)
   Genes: WP_057948809.1

58. UDP-N-acetylmuramoyl-L-alanyl-D-glutamyl-meso-2,6-diaminopimeloyl-D-alanyl-D-alanine synthetase, EC 6.3.2.10
   D-Alanyl-D-alanine + ATP + UDP-N-acetylmuramoyl-L-alanyl-D-gamma-glutamyl-meso-2,6-diaminopimelate => ADP + H+ + Phosphate + UDP-N-acetylmuramoyl-L-alanyl-D-glutamyl-meso-2,6-diaminopimeloyl-D-alanyl-D-alanine  (cytosol)
   Genes: WP_057948813.1

59. Phospho-N-acetylmuramoyl-pentapeptide-transferase (meso-2,6-diaminopimelate), EC 2.7.8.13
   Undecaprenyl phosphate + UDP-N-acetylmuramoyl-L-alanyl-D-glutamyl-meso-2,6-diaminopimeloyl-D-alanyl-D-alanine => Undecaprenyl-diphospho-N-acetylmuramoyl-L-alanyl-D-glutamyl-meso-2,6-diaminopimeloyl-D-alanyl-D-alanine + UMP  (cytosol)
   Genes: WP_057948812.1

60. UDP-N-acetylglucosamine-N-acetylmuramyl-(pentapeptide)pyrophosphoryl-undecaprenol N-acetylglucosamine transferase, EC 2.4.1.227
   UDP-N-acetyl-D-glucosamine + Undecaprenyl-diphospho-N-acetylmuramoyl-L-alanyl-D-glutamyl-meso-2,6-diaminopimeloyl-D-alanyl-D-alanine => H+ + Undecaprenyl-diphospho-N-acetylmuramoyl-(N-acetylglucosamine)-L-ala-D-glu-meso-2,6-diaminopimeloyl-D-ala-D-ala + UDP  (cytosol)
   Genes: WP_057948810.1

61. Fatty-acid-CoA ligase (decanoate transport via vectoral Co-A coupling)
   ATP [cytosol] + CoA [cytosol] + Decanoate (n-C10:0) [periplasm] + H+ [periplasm] => AMP [cytosol] + Decanoyl-CoA (n-C10:0CoA) [cytosol] + H+ [cytosol] + Diphosphate [cytosol]
   Genes: WP_057945870.1 or WP_057946126.1 or WP_057946941.1 or WP_057947421.1

62. Fatty-acid-CoA thioesterase (decanoate), EC 3.1.2.2
   Decanoyl-CoA (n-C10:0CoA) + H2O => CoA + Decanoate (n-C10:0) + H+  (cytosol)
   Genes: WP_057946912.1

63. Fatty-acid-CoA ligase (dodecanoate transport via vectoral Co-A coupling)
   ATP [cytosol] + CoA [cytosol] + Dodecanoate (n-C12:0) [periplasm] + H+ [periplasm] => AMP [cytosol] + Dodecanoyl-CoA (n-C12:0CoA) [cytosol] + H+ [cytosol] + Diphosphate [cytosol]
   Genes: WP_057945870.1 or WP_057946126.1 or WP_057946941.1 or WP_057947421.1

64. Fatty-acid-CoA thioesterase (dodecanoate), EC 3.1.2.2
   Dodecanoyl-CoA (n-C12:0CoA) + H2O => CoA + Dodecanoate (n-C12:0) + H+  (cytosol)
   Genes: WP_057946912.1

65. Fatty-acid-CoA ligase (tetradecanoate transport via vectoral Co-A coupling)
   ATP [cytosol] + CoA [cytosol] + H+ [periplasm] + Tetradecanoate (n-C14:0) [periplasm] => AMP [cytosol] + H+ [cytosol] + Diphosphate [cytosol] + Tetradecanoyl-CoA (n-C14:0CoA) [cytosol]
   Genes: WP_057945870.1 or WP_057946126.1 or WP_057946941.1 or WP_057947421.1

66. Fatty-acid-CoA thioesterase (tetradecanoate), EC 3.1.2.2
   H2O + Tetradecanoyl-CoA (n-C14:0CoA) => CoA + H+ + Tetradecanoate (n-C14:0)  (cytosol)
   Genes: WP_057946912.1 or WP_078997251.1

67. Fatty-acid-CoA ligase (tetradecenoate transport via vectoral Co-A coupling)
   ATP [cytosol] + CoA [cytosol] + H+ [periplasm] + Tetradecenoate (n-C14:1) [periplasm] => AMP [cytosol] + H+ [cytosol] + Diphosphate [cytosol] + Tetradecenoyl-CoA (n-C14:1CoA) [cytosol]
   Genes: WP_057945870.1 or WP_057946126.1 or WP_057946941.1 or WP_057947421.1

68. Fatty-acid-CoA thioesterase (tetradecenoate)
   H2O + Tetradecenoyl-CoA (n-C14:1CoA) => CoA + H+ + Tetradecenoate (n-C14:1)  (cytosol)
   Genes: WP_057946912.1

69. Fatty-acid-CoA ligase (hexadecanoate transport via vectoral Co-A coupling)
   ATP [cytosol] + CoA [cytosol] + H+ [periplasm] + Hexadecanoate (n-C16:0) [periplasm] => AMP [cytosol] + H+ [cytosol] + Palmitoyl-CoA (n-C16:0CoA) [cytosol] + Diphosphate [cytosol]
   Genes: WP_057945870.1 or WP_057946126.1 or WP_057946941.1 or WP_057947421.1

70. Fatty-acid-CoA thioesterase (hexadecanoate), EC 3.1.2.22
   H2O + Palmitoyl-CoA (n-C16:0CoA) => CoA + H+ + Hexadecanoate (n-C16:0)  (cytosol)
   Genes: WP_057946912.1 or WP_078997251.1

71. Fatty-acid-CoA ligase (hexadecenoate transport via vectoral Co-A coupling)
   ATP [cytosol] + CoA [cytosol] + H+ [periplasm] + Hexadecenoate (n-C16:1) [periplasm] => AMP [cytosol] + H+ [cytosol] + Hexadecenoyl-CoA (n-C16:1CoA) [cytosol] + Diphosphate [cytosol]
   Genes: WP_057945870.1 or WP_057946126.1 or WP_057946941.1 or WP_057947421.1

72. Fatty-acid-CoA thioesterase (hexadecenoate)
   H2O + Hexadecenoyl-CoA (n-C16:1CoA) => CoA + H+ + Hexadecenoate (n-C16:1)  (cytosol)
   Genes: WP_057946912.1 or WP_078997251.1

73. Fatty-acid-CoA ligase (octadecanoate transport via vectoral Co-A coupling)
   ATP [cytosol] + CoA [cytosol] + H+ [periplasm] + Octadecanoate (n-C18:0) [periplasm] => AMP [cytosol] + H+ [cytosol] + Diphosphate [cytosol] + Stearoyl-CoA (n-C18:0CoA) [cytosol]
   Genes: WP_057945870.1 or WP_057946126.1 or WP_057946941.1 or WP_057947421.1

74. Fatty-acid-CoA thioesterase (octadecanoate), EC 3.1.2.2
   H2O + Stearoyl-CoA (n-C18:0CoA) => CoA + H+ + Octadecanoate (n-C18:0)  (cytosol)
   Genes: WP_057946912.1

75. Fatty-acid-CoA ligase (octadecenoate transport via vectoral Co-A coupling)
   ATP [cytosol] + CoA [cytosol] + H+ [periplasm] + Octadecenoate (n-C18:1) [periplasm] => AMP [cytosol] + H+ [cytosol] + Octadecenoyl-CoA (n-C18:1CoA) [cytosol] + Diphosphate [cytosol]
   Genes: WP_057945870.1 or WP_057946126.1 or WP_057946941.1 or WP_057947421.1

76. Fatty-acid-CoA thioesterase (octadecenoate)
   H2O + Octadecenoyl-CoA (n-C18:1CoA) => CoA + H+ + Octadecenoate (n-C18:1)  (cytosol)
   Genes: WP_057946912.1

77. Fatty-acid-CoA ligase (hexanoate transport via vectoral Co-A coupling)
   ATP [cytosol] + CoA [cytosol] + H+ [periplasm] + Hexanoate (n-C6:0) [periplasm] => AMP [cytosol] + H+ [cytosol] + Hexanoyl-CoA (n-C6:0CoA) [cytosol] + Diphosphate [cytosol]
   Genes: WP_057945870.1 or WP_057946126.1 or WP_057946941.1 or WP_057947421.1

78. Fatty-acid-CoA thioesterase (hexanoate)
   H2O + Hexanoyl-CoA (n-C6:0CoA) => CoA + H+ + Hexanoate (n-C6:0)  (cytosol)
   Genes: WP_057946912.1

79. Fatty-acid-CoA ligase (octanoate transport via vectoral Co-A coupling)
   ATP [cytosol] + CoA [cytosol] + H+ [periplasm] + Octanoate (n-C8:0) [periplasm] => AMP [cytosol] + H+ [cytosol] + Octanoyl-CoA (n-C8:0CoA) [cytosol] + Diphosphate [cytosol]
   Genes: WP_057945870.1 or WP_057946126.1 or WP_057946941.1 or WP_057947421.1

80. Fatty-acid-CoA thioesterase (octanoate)
   H2O + Octanoyl-CoA (n-C8:0CoA) => CoA + H+ + Octanoate (n-C8:0)  (cytosol)
   Genes: WP_057946912.1

81. Glucosamine-1-phosphate N-acetyltransferase, EC 2.3.1.157
   Acetyl-CoA + D-Glucosamine 1-phosphate => N-Acetyl-D-glucosamine 1-phosphate + CoA + H+  (cytosol)
   Genes: WP_057946221.1 or WP_057949149.1

82. UDP-N-acetylglucosamine diphosphorylase, EC 2.7.7.23
   N-Acetyl-D-glucosamine 1-phosphate + H+ + UTP => Diphosphate + UDP-N-acetyl-D-glucosamine  (cytosol)
   Genes: WP_057946221.1 or WP_057949149.1

83. UDP-N-acetylglucosamine 1-carboxyvinyltransferase, EC 2.5.1.7
   Phosphoenolpyruvate + UDP-N-acetyl-D-glucosamine => Phosphate + UDP-N-acetyl-3-O-(1-carboxyvinyl)-D-glucosamine  (cytosol)
   Genes: WP_057946593.1

84. UDP-N-acetylenolpyruvoylglucosamine reductase, EC 1.3.1.98
   H+ + NADPH + UDP-N-acetyl-3-O-(1-carboxyvinyl)-D-glucosamine => NADP+ + UDP-N-acetylmuramate  (cytosol)
   Genes: WP_057947028.1

85. UDP-N-acetylmuramoyl-L-alanine synthetase, EC 6.3.2.8
   L-Alanine + ATP + UDP-N-acetylmuramate => ADP + H+ + Phosphate + UDP-N-acetylmuramoyl-L-alanine  (cytosol)
   Genes: WP_057950254.1

86. UDP-N-acetylmuramoyl-L-alanyl-D-glutamate synthetase, EC 6.3.2.9
   ATP + D-Glutamate + UDP-N-acetylmuramoyl-L-alanine => ADP + H+ + Phosphate + UDP-N-acetylmuramoyl-L-alanyl-D-glutamate  (cytosol)
   Genes: WP_057948505.1

87. UDP-N-acetylmuramoyl-L-alanyl-D-glutamyl-meso-2,6-diaminopimelate synthetase, EC 6.3.2.13
   Meso-2,6-Diaminoheptanedioate + ATP + UDP-N-acetylmuramoyl-L-alanyl-D-glutamate => ADP + H+ + Phosphate + UDP-N-acetylmuramoyl-L-alanyl-D-gamma-glutamyl-meso-2,6-diaminopimelate  (cytosol)
   Genes: WP_057948814.1

88. UTP-glucose-1-phosphate uridylyltransferase (irreversible), EC 2.7.7.9
   D-Glucose 1-phosphate + H+ + UTP => Diphosphate + UDPglucose  (cytosol)
   Genes: WP_057947910.1

89. UDPglucose 6-dehydrogenase, EC 1.1.1.22
   H2O + 2 NAD+ + UDPglucose => 3 H+ + 2 NADH + UDP-D-glucuronate  (cytosol)
   Genes: WP_057947750.1

90. Glutamine-fructose-6-phosphate transaminase, EC 2.6.1.16
   D-Fructose 6-phosphate + L-Glutamine => D-Glucosamine 6-phosphate + L-Glutamate  (cytosol)
   Genes: WP_057946230.1 or WP_057950348.1

91. Phosphoglucosamine mutase, EC 5.4.2.10
   D-Glucosamine 1-phosphate <=> D-Glucosamine 6-phosphate  (cytosol)
   Genes: WP_057947319.1

92. Myo-inositol 1-phosphatase, EC 3.1.3.25
   H2O + 1D-myo-Inositol 1-phosphate => Myo-Inositol + Phosphate  (cytosol)
   Genes: WP_057948341.1

93. DTDP-4-dehydrorhamnose reductase, EC 1.1.1.133
   DTDP-4-dehydro-6-deoxy-L-mannose + H+ + NADPH => DTDP-L-rhamnose + NADP+  (cytosol)
   Genes: WP_057948436.1

94. Undecaprenyl-diphosphatase
   H2O + Undecaprenyl diphosphate => H+ + Phosphate + Undecaprenyl phosphate  (cytosol)
   Genes: WP_057946935.1 or WP_057949586.1

95. GDP-mannose phyrophosphatase, EC 3.6.1.21
   GDP-D-mannose + H2O => GMP + 2 H+ + D-Mannose 1-phosphate  (cytosol)
   Genes: WP_057948612.1

96. Mannose-1-phosphate guanylyltransferase (GDP), EC 2.7.7.22
   GDP + H+ + D-Mannose 1-phosphate => GDP-D-mannose + Phosphate  (cytosol)
   Genes: WP_057948886.1 or WP_057949999.1